Benzoate degradation - Brachybacterium halotolerans subsp. kimchii
KEGG pathway bhh00362
Organism: Brachybacterium halotolerans subsp. kimchii (Prokaryotes > Bacteria > Actinomycetota > Brachybacterium)
Derived from the reference map by orthology, which does not show that the pathway is active here.
Class: Metabolism > Xenobiotics biodegradation and metabolism

Reactions:
* Catechol => 2-Hydroxymuconate semialdehyde. Catechol + Oxygen <=> 2-Hydroxymuconate semialdehyde (R00816, EC 1.13.11.2). Catalysed by catechol 2,3-dioxygenase: Bra3105_11275.
* Glutaryl-CoA => Crotonoyl-CoA. Glutaryl-CoA + Electron-transferring flavoprotein <=> Crotonoyl-CoA + Reduced electron-transferring flavoprotein + CO2 (R02488, EC 1.3.8.6). Catalysed by glutaryl-CoA dehydrogenase: Bra3105_12665.
* (S)-3-Hydroxybutanoyl-CoA => Acetoacetyl-CoA. (S)-3-Hydroxybutanoyl-CoA + NADP+ <=> Acetoacetyl-CoA + NADPH + H+ (R01976, EC 1.1.1.157). Catalysed by 3-hydroxybutyryl-CoA dehydrogenase: Bra3105_11665.
* Acetoacetyl-CoA => Acetyl-CoA. 2 Acetyl-CoA <=> CoA + Acetoacetyl-CoA (R00238, EC 2.3.1.9). Catalysed by acetyl-CoA C-acetyltransferase: Bra3105_12660, Bra3105_16095.
* 3-Sulfocatechol => 2-Hydroxymuconate. 3-Sulfocatechol + Oxygen + H2O <=> 2-Hydroxymuconate + Sulfite (R07795, EC 1.13.11.2). Catalysed by catechol 2,3-dioxygenase: Bra3105_11275.
